Peroxisomal fatty acid beta-oxidation in Fusarium sporotrichioides

Class: Lipid metabolism. Proteins placed by automatic annotation (unreviewed entries).

Member: acyl-CoA oxidase (EC 1.3.3.6). Genes: FSPOR_6866 (A0A395S0U3)
  a 2,3-saturated acyl-CoA + O2 = a (2E)-enoyl-CoA + H2O2 [RHEA:38959]
